Sphingolipid metabolism - Strix uralensis (Ural owl)
KEGG pathway sura00600
Organism: Strix uralensis (Ural owl) (Eukaryotes > Animals > Birds > Strigiformes)
Genes are placed on KEGG's reference pathway by orthology. The organism may not use every step.
Only part of this genome's gene assignments is listed here.
Class: Metabolism > Lipid metabolism

[Sphingosine biosynthesis (module M00099, complete in this genome)]
1) Palmitoyl-CoA => 3-Dehydrosphinganine. Palmitoyl-CoA + L-Serine <=> 3-Dehydrosphinganine + CoA + CO2 (R01281, EC 2.3.1.50). Catalysed by serine palmitoyltransferase: SPTLC1 (141937645), SPTLC3 (141941933), SPTLC2 (141943363).
2) 3-Dehydrosphinganine => Sphinganine. Sphinganine + NADP+ <=> 3-Dehydrosphinganine + NADPH + H+ (R02978, EC 1.1.1.102). Catalysed by 3-dehydrosphinganine reductase: KDSR (141945376).
3) Sphinganine => Dihydroceramide. Acyl-CoA + Sphinganine <=> CoA + Dihydroceramide (R06517, EC 2.3.1.291, 2.3.1.297, 2.3.1.298, 2.3.1.299). Catalysed by sphingoid base N-stearoyltransferase: CERS1 (141935531); sphingoid base N-palmitoyltransferase: CERS5 (141936733), CERS6 (141945310); very-long-chain ceramide synthase / ultra-long-chain ceramide synthase: CERS3 (141948070).
4) Dihydroceramide => N-Acylsphingosine. Dihydroceramide + 2 Ferrocytochrome b5 + Oxygen + 2 H+ <=> N-Acylsphingosine + 2 Ferricytochrome b5 + 2 H2O (R06519, EC 1.14.19.17). Catalysed by sphingolipid 4-desaturase/C4-monooxygenase: DEGS1 (141941311), DEGS2 (141942287).
5) N-Acylsphingosine => Sphingosine. N-Acylsphingosine + H2O <=> Fatty acid + Sphingosine (R01494, EC 3.5.1.23). Catalysed by alkaline ceramidase: ACER1 (141935460); acid ceramidase: ASAH1 (141942631); neutral ceramidase: 141946239.

[Lactosylceramide biosynthesis (module M00066, complete in this genome)]
1) N-Acylsphingosine => Glucosylceramide. UDP-glucose + N-Acylsphingosine <=> UDP + Glucosylceramide (R01497, EC 2.4.1.80). Catalysed by ceramide glucosyltransferase: UGCG (141937866).
2) Glucosylceramide => Lactosylceramide. Glucosylceramide + UDP-alpha-D-galactose <=> Lactosylceramide + UDP (R03354, EC 2.4.1.274). Catalysed by beta-1,4-galactosyltransferase 6: B4GALT6 (141948085); beta-1,4-galactosyltransferase 5: B4GALT5 (141951750).

[Sphingosine degradation (module M00100, complete in this genome)]
1) Sphingosine => Sphingosine 1-phosphate. Sphingosine + ATP <=> Sphingosine 1-phosphate + ADP (R01926, EC 2.7.1.91). Catalysed by sphingosine kinase: SPHK1 (141952258).
2) Sphingosine 1-phosphate => Ethanolamine phosphate. Sphingosine 1-phosphate <=> Ethanolamine phosphate + Hexadecenal (R06516, EC 4.1.2.27). Catalysed by sphinganine-1-phosphate aldolase: SGPL1 (141945742).

[Sulfoglycolipids biosynthesis, ceramide/1-alkyl-2-acylglycerol => sulfatide/seminolipid (module M00067, complete in this genome)]
1) N-Acylsphingosine => Galactosylceramide. UDP-alpha-D-galactose + N-Acylsphingosine <=> UDP + Galactosylceramide (R01500, EC 2.4.1.47). Catalysed by ceramide galactosyltransferase: UGT8 (141942936), 141945620.
2) Galactosylceramide => Sulfatide. 3'-Phosphoadenylyl sulfate + Galactosylceramide <=> Adenosine 3',5'-bisphosphate + Sulfatide (R04017, EC 2.8.2.11). Catalysed by galactosylceramide sulfotransferase: GAL3ST1 (141951360).
3) New starting compound: 1-Alkyl-2-acylglycerol => Galactosyl-1-alkyl-2-acylglycerol. 1-Alkyl-2-acylglycerol + UDP-alpha-D-galactose <=> Galactosyl-1-alkyl-2-acylglycerol + UDP (R10804, EC 2.4.1.47). Catalysed by ceramide galactosyltransferase: UGT8, 141945620.
4) Galactosyl-1-alkyl-2-acylglycerol => Seminolipid. 3'-Phosphoadenylyl sulfate + Galactosyl-1-alkyl-2-acylglycerol <=> Adenosine 3',5'-bisphosphate + Seminolipid (R10805, EC 2.8.2.11). Catalysed by galactosylceramide sulfotransferase: GAL3ST1.

[Further reactions]
- Dihydroceramide => Sphinganine. Dihydroceramide + H2O <=> Fatty acid + Sphinganine (R06518, EC 3.5.1.23). Catalysed by dihydroceramidase: ACER3 (141939871); acid ceramidase: ASAH1; neutral ceramidase: 141946239.
- Sphinganine => Sphinganine 1-phosphate. ATP + Sphinganine <=> ADP + Sphinganine 1-phosphate (R02976, EC 2.7.1.91). Catalysed by sphingosine kinase: SPHK1.
- Sphinganine 1-phosphate => Ethanolamine phosphate. Sphinganine 1-phosphate <=> Ethanolamine phosphate + Hexadecanal (R02464, EC 4.1.2.27). Catalysed by sphinganine-1-phosphate aldolase: SGPL1.
- Sphinganine 1-phosphate => Sphinganine. Sphinganine 1-phosphate + H2O <=> Sphinganine + Orthophosphate (R06520, EC 3.1.3.4). Catalysed by phospholipid phosphatase: PLPP2 (141935406), PLPP1 (141937444), PLPP3 (141946336); sphingosine-1-phosphate phosphatase 1: SGPP1 (141943529); sphingosine-1-phosphate phosphotase 2: SGPP2 (141947288).
- Phytoceramide => Phytosphingosine. Phytoceramide + H2O <=> Fatty acid + Phytosphingosine (R06528, EC 3.5.1.23). Catalysed by acid ceramidase: ASAH1; neutral ceramidase: 141946239.
- N-Acylsphingosine => Ceramide 1-phosphate. ATP + N-Acylsphingosine <=> ADP + Ceramide 1-phosphate (R01495, EC 2.7.1.138). Catalysed by ceramide kinase: CERK (141944058).
- Ceramide 1-phosphate => N-Acylsphingosine. Ceramide 1-phosphate + H2O <=> N-Acylsphingosine + Orthophosphate (R06522, EC 3.1.3.4). Catalysed by phospholipid phosphatase: PLPP2, PLPP1, PLPP3; sphingosine-1-phosphate phosphatase 1: SGPP1; sphingosine-1-phosphate phosphotase 2: SGPP2.
- Galactosylceramide => N-Acylsphingosine. Galactosylceramide + H2O <=> D-Galactose + N-Acylsphingosine (R03617, EC 3.2.1.46). Catalysed by galactosylceramidase: GALC (141943380).
- Sphingomyelin => N-Acylsphingosine. Sphingomyelin + H2O <=> N-Acylsphingosine + Choline phosphate (R02541, EC 3.1.4.12). Catalysed by sphingomyelin phosphodiesterase: SMPD1 (141939955); sphingomyelin phosphodiesterase 2: SMPD2 (141954209); sphingomyelin phosphodiesterase 3: SMPD3 (141948713); sphingomyelin phosphodiesterase 4: SMPD4 (141951133).
- N-Acylsphingosine <=> Sphingomyelin. N-Acylsphingosine + Phosphatidylcholine <=> Sphingomyelin + 1,2-Diacyl-sn-glycerol (R08969, EC 2.7.8.27). Catalysed by sphingomyelin synthase / ceramide phosphoethanolamine synthase / phosphatidylethanolamine phospholipase C: SGMS2 (141942845), SGMS1 (141945710).
- N-Acylsphingosine => Ceramide phosphoethanolamine. Phosphatidylethanolamine + N-Acylsphingosine <=> Ceramide phosphoethanolamine + 1,2-Diacyl-sn-glycerol (R13541, EC 2.7.8.48). Catalysed by sphingomyelin synthase / ceramide phosphoethanolamine synthase / phosphatidylethanolamine phospholipase C: SGMS2, SGMS1; ceramide phosphoethanolamine synthase / phosphatidylethanolamine phospholipase C: SAMD8 (141945857).
- Digalactosylceramide => Galactosylceramide. Digalactosylceramide + H2O <=> Galactosylceramide + D-Galactose (R04019, EC 3.2.1.22). Catalysed by alpha-galactosidase: GLA (141949318).
- Sulfatide => Galactosylceramide. Sulfatide + H2O <=> Galactosylceramide + Sulfate (R04856, EC 3.1.6.8). Catalysed by arylsulfatase A: ARSA (141943869).
- Digalactosylceramide => Digalactosylceramide sulfate. 3'-Phosphoadenylyl sulfate + Digalactosylceramide <=> Adenosine 3',5'-bisphosphate + Digalactosylceramide sulfate (R05105, EC 2.8.2.11). Catalysed by galactosylceramide sulfotransferase: GAL3ST1.
- Sphingosine => N-Acylsphingosine. Acyl-CoA + Sphingosine <=> CoA + N-Acylsphingosine (R01496, EC 2.3.1.291, 2.3.1.297, 2.3.1.298, 2.3.1.299). Catalysed by sphingoid base N-stearoyltransferase: CERS1; sphingoid base N-palmitoyltransferase: CERS5, CERS6; very-long-chain ceramide synthase / ultra-long-chain ceramide synthase: CERS3.
- Sphingosine => Psychosine. UDP-alpha-D-galactose + Sphingosine <=> UDP + Psychosine (R01928, EC 2.4.1.47). Catalysed by ceramide galactosyltransferase: UGT8, 141945620.
- Psychosine => Sphingosine. Psychosine + H2O <=> D-Galactose + Sphingosine (R13179, EC 3.2.1.46). Catalysed by galactosylceramidase: GALC.
- Glucosylceramide => N-Acylsphingosine. Glucosylceramide + H2O <=> D-Glucose + N-Acylsphingosine (R01498, EC 3.2.1.45). Catalysed by non-lysosomal glucosylceramidase: GBA2 (141937405).
- Lactosylceramide => Glucosylceramide. Lactosylceramide + H2O <=> Glucosylceramide + D-Galactose (R03355, EC 3.2.1.23). Catalysed by beta-galactosidase: GLB1 (141939372).
- Lactosylceramide => Lactosylceramide sulfate. 3'-Phosphoadenylyl sulfate + Lactosylceramide <=> Adenosine 3',5'-bisphosphate + Lactosylceramide sulfate (R12960, EC 2.8.2.11). Catalysed by galactosylceramide sulfotransferase: GAL3ST1.
- Lactosylceramide sulfate => Lactosylceramide. Lactosylceramide sulfate + H2O <=> Lactosylceramide + Sulfate (R12961, EC 3.1.6.8). Catalysed by arylsulfatase A: ARSA.
- Sphingosine 1-phosphate => Sphingosine. Sphingosine 1-phosphate + H2O <=> Sphingosine + Orthophosphate (R06521, EC 3.1.3.4). Catalysed by phospholipid phosphatase: PLPP2, PLPP1, PLPP3; sphingosine-1-phosphate phosphatase 1: SGPP1; sphingosine-1-phosphate phosphotase 2: SGPP2.
- GM4 => Galactosylceramide. Galactosylceramide + N-Acetylneuraminate <=> GM4 + H2O (R04018, EC 3.2.1.18). Catalysed by sialidase-2/3/4: NEU2 (141947118).
- alpha-D-Galactosyl-(1->4)-beta-D-galactosyl-(1->4)-beta-D-glucosyl-(1<->1)-ceramide => Lactosylceramide. alpha-D-Galactosyl-(1->4)-beta-D-galactosyl-(1->4)-beta-D-glucosyl-(1<->1)-ceramide + H2O <=> D-Galactose + Lactosylceramide (R03618, EC 3.2.1.22). Catalysed by alpha-galactosidase: GLA.
- D-Galactosyl-N-acetyl-D-galactosaminyl-(N-acetylneuraminyl)-D-galactosyl-D-glucosylceramide => N-Acetyl-D-galactosaminyl-(N-acetylneuraminyl)-D-galactosyl-D-glucosylceramide. D-Galactosyl-N-acetyl-D-galactosaminyl-(N-acetylneuraminyl)-D-galactosyl-D-glucosylceramide + H2O <=> N-Acetyl-D-galactosaminyl-(N-acetylneuraminyl)-D-galactosyl-D-glucosylceramide + D-Galactose (R04633, EC 3.2.1.23). Catalysed by beta-galactosidase: GLB1.
- GM3 => Lactosylceramide. Lactosylceramide + N-Acetylneuraminate <=> GM3 + H2O (R03491, EC 3.2.1.18). Catalysed by sialidase-2/3/4: NEU2.
- GA1 => GA2. GA1 + H2O <=> GA2 + D-Galactose (R05112, EC 3.2.1.23). Catalysed by beta-galactosidase: GLB1.
- D-Glucosylsphingosine => Sphingosine. D-Glucosylsphingosine + H2O <=> D-Glucose + Sphingosine (R13178, EC 3.2.1.45). Catalysed by non-lysosomal glucosylceramidase: GBA2.

[Other genes on the map]
- 141945748: saposin [K12382]
- GM2A (141949812): ganglioside GM2 activator [K12383]

[Modules complete in this genome]
- Lactosylceramide biosynthesis (M00066)
- Sphingosine biosynthesis (M00099)
- Sphingosine degradation (M00100)
- Sulfoglycolipids biosynthesis, ceramide/1-alkyl-2-acylglycerol => sulfatide/seminolipid (M00067)
- Ceramide biosynthesis (M00094)
